Protein lipoylation via exogenous pathway in Plasmodium inui San Antonio 1

Class: Protein modification. Proteins placed by automatic annotation (unreviewed entries).

Sub-pathway: protein N(6)-(lipoyl)lysine from lipoate
Step 1 of 2: lipoate--protein ligase (EC 6.3.1.20). Genes: C922_00520 (W7A6S6)
  L-lysyl-[lipoyl-carrier protein] + (R)-lipoate + ATP = N(6)-[(R)-lipoyl]-L-lysyl-[lipoyl-carrier protein] + AMP + diphosphate + H(+) [RHEA:49288]
